EMBL GEMs Desulfotomaculum intricatum NBRC 109411: Riboflavin metabolism
Organism: Desulfotomaculum intricatum NBRC 109411
3 reactions and 3 genes.
The model file names no subsystems; reactions are grouped by the subsystem or pathway that their identifiers have in BiGG, VMH, KEGG or MetaCyc, so a group may be only a fragment of its pathway.

1. ACP1 FMN, EC 3.1.3.2
   FMN + H2O → Phosphate + Riboflavin  (cytosol)
   Genes: WP_066635674.1

2. GTP cyclohydrolase II
   GTP + 3 H2O → Formate + 2 H+ + Diphosphate + 2 5 Diamino 6 hydroxy 4 5 phosphoribosylamino pyrimidine  (cytosol)
   Genes: WP_066639291.1

3. Diaminohydroxyphosphoribosylaminopyrimidine deaminase
   H+ + H2O + 2 5 Diamino 6 hydroxy 4 5 phosphoribosylamino pyrimidine → 5-Amino-6-(5'-phosphoribosylamino)uracil + Ammonium  (cytosol)
   Genes: WP_066639285.1